Organism: Microbispora rosea. Proteins placed by automatic annotation (unreviewed entries).

Sub-pathway: phosphatidate from CDP-diacylglycerol
Step 1 of 1: CDP-diacylglycerol diphosphatase (EC 3.6.1.26). Genes: SAMN05421833_11787 (A0A1N7EC66)
  a CDP-1,2-diacyl-sn-glycerol + H2O = a 1,2-diacyl-sn-glycero-3-phosphate + CMP + 2 H(+) [RHEA:15221]

Pathway: CDP-diacylglycerol degradation (phospholipid metabolism) in Microbispora rosea.
